A KEGG organism pathway
Organism: Peribacillus simplex (Prokaryotes > Bacteria > Bacilli > Peribacillus)
Genes are placed on KEGG's reference pathway by orthology. The organism may not use every step.

## Reaction sequence 1
1. D-Glucose 1-phosphate => UDP-glucose. UTP + D-Glucose 1-phosphate <=> Diphosphate + UDP-glucose (R00289, EC 2.7.7.9). Catalysed by UTP--glucose-1-phosphate uridylyltransferase: UP17_17230, UP17_21580, UP17_04490, UP17_12725.
2. UDP-glucose => Amylose. UDP-glucose + Amylose <=> UDP + Amylose (R00292, EC 2.4.1.11). Catalysed by glycogen synthase: UP17_23845.
3. From the substrate of step 1: D-Glucose 1-phosphate => ADP-glucose. ATP + D-Glucose 1-phosphate <=> Diphosphate + ADP-glucose (R00948, EC 2.7.7.27). Catalysed by glucose-1-phosphate adenylyltransferase: UP17_12870, glgC (UP17_12875).
4. ADP-glucose => Amylose. ADP-glucose + Amylose <=> ADP + Amylose (R02421, EC 2.4.1.21). Catalysed by starch synthase: UP17_12865.
5. Amylose <=> Starch (R02110, EC 2.4.1.18). Catalysed by 1,4-alpha-glucan branching enzyme: UP17_12880.

## Further reactions
- D-Glucose 1-phosphate <=> D-Glucose 6-phosphate (R08639, EC 5.4.2.2). Catalysed by phosphoglucomutase: UP17_12685, UP17_21585, UP17_04680.
- D-Glucose => D-Glucose 6-phosphate. ATP + D-Glucose <=> ADP + D-Glucose 6-phosphate (R00299, EC 2.7.1.2). Catalysed by glucokinase: UP17_16455.
- D-Glucose 6-phosphate <=> D-Fructose 6-phosphate (R00771, EC 5.3.1.9). Catalysed by glucose-6-phosphate isomerase: UP17_22775.
- alpha,alpha'-Trehalose 6-phosphate => D-Glucose + D-Glucose 6-phosphate. H2O + alpha,alpha'-Trehalose 6-phosphate <=> D-Glucose + D-Glucose 6-phosphate (R00837, EC 3.2.1.93). Catalysed by trehalose-6-phosphate hydrolase: UP17_09220.
- alpha,alpha-Trehalose => alpha,alpha'-Trehalose 6-phosphate. alpha,alpha-Trehalose + Protein N(pi)-phospho-L-histidine <=> alpha,alpha'-Trehalose 6-phosphate + Protein histidine (R02780, EC 2.7.1.201). Catalysed by sugar PTS system EIIA component: UP17_08535, UP17_20270; trehalose PTS system EIIBC or EIIBCA component: UP17_09215.
- Cellobiose => 6-Phospho-beta-D-glucosyl-(1,4)-D-glucose. Protein N(pi)-phospho-L-histidine + Cellobiose <=> Protein histidine + 6-Phospho-beta-D-glucosyl-(1,4)-D-glucose (R11172, EC 2.7.1.205). Catalysed by cellobiose PTS system EIIA component: UP17_14760, celC (UP17_08290); cellobiose PTS system EIIB component: UP17_14780, UP17_08280; cellobiose PTS system EIIC component: UP17_14775, UP17_08285.
- 6-Phospho-beta-D-glucosyl-(1,4)-D-glucose => D-Glucose 6-phosphate + D-Glucose. 6-Phospho-beta-D-glucosyl-(1,4)-D-glucose + H2O <=> D-Glucose + D-Glucose 6-phosphate (R00839, EC 3.2.1.86). Catalysed by 6-phospho-beta-glucosidase: UP17_08295; 6-phospho-beta-glucosidase: UP17_06300.
- Starch <=> Dextrin + Maltose (R02112, EC 3.2.1.1, 3.2.1.133, 3.2.1.2). Catalysed by alpha-amylase: UP17_24840; beta-amylase: UP17_12125; cyclomaltodextrinase / maltogenic alpha-amylase / neopullulanase: UP17_05780.
- Maltose => D-Glucose. Maltose + H2O <=> 2 D-Glucose (R00028, EC 3.2.1.20). Catalysed by alpha-glucosidase: UP17_05795.
- Maltose => Maltose 6'-phosphate. Protein N(pi)-phospho-L-histidine + Maltose <=> Protein histidine + Maltose 6'-phosphate (R04111, EC 2.7.1.208). Catalysed by sugar PTS system EIIA component: UP17_08535, UP17_20270; maltose/glucose PTS system EIICB component: UP17_20540.
- Dextrin => D-Glucose. Dextrin + H2O <=> D-Glucose + Dextrin (R01791, EC 3.2.1.10). Catalysed by oligo-1,6-glucosidase: UP17_23235.
- Cyclomaltodextrin => Maltodextrin. Cyclomaltodextrin + H2O <=> Maltodextrin (R03122, EC 3.2.1.54). Catalysed by cyclomaltodextrinase / maltogenic alpha-amylase / neopullulanase: UP17_05780.
- Maltodextrin => Maltose. Maltodextrin + H2O <=> Maltose (R11262, EC 3.2.1.1, 3.2.1.133, 3.2.1.2). Catalysed by alpha-amylase: UP17_24840; beta-amylase: UP17_12125; cyclomaltodextrinase / maltogenic alpha-amylase / neopullulanase: UP17_05780.
- Sucrose => D-Glucose + D-Fructose. Sucrose + H2O <=> D-Fructose + D-Glucose (R00801, EC 3.2.1.10, 3.2.1.20, 3.2.1.26). Catalysed by oligo-1,6-glucosidase: UP17_23235; alpha-glucosidase: UP17_05795; beta-fructofuranosidase: UP17_08525.
- D-Fructose => D-Fructose 6-phosphate. ATP + D-Fructose <=> ADP + D-Fructose 6-phosphate (R00760, EC 2.7.1.4). Catalysed by fructokinase: UP17_08530, UP17_13675.
- Sucrose => Sucrose 6-phosphate. Sucrose + Protein N(pi)-phospho-L-histidine <=> Sucrose 6-phosphate + Protein histidine (R00811, EC 2.7.1.211). Catalysed by sucrose PTS system EIIBCA or EIIBC component: UP17_08520, UP17_10700.
- Sucrose 6-phosphate => D-Fructose + D-Glucose 6-phosphate. Sucrose 6-phosphate + H2O <=> D-Fructose + D-Glucose 6-phosphate (R03921, EC 3.2.1.26). Catalysed by beta-fructofuranosidase: UP17_08525.
- Isomaltose => D-Glucose. Isomaltose + H2O <=> alpha-D-Glucose + D-Glucose (R01718, EC 3.2.1.10). Catalysed by oligo-1,6-glucosidase: UP17_23235.
- Sucrose => Levan + D-Glucose. D-Glucose + Levan <=> Sucrose + Levan (R05140, EC 2.4.1.10). Catalysed by levansucrase: UP17_13710.
- Levan <=> Levanbiose (R11311, EC 3.2.1.65). Catalysed by levanase: UP17_13705.

The pathway described above: Starch and sucrose metabolism - Peribacillus simplex
KEGG pathway bsj00500
Class: Metabolism > Carbohydrate metabolism

## Modules complete in this genome
- Glycogen biosynthesis, glucose-1P => glycogen/starch (M00854)
